Pimeloyl-CoA biosynthesis in Desulfovibrio fairfieldensis

Class: Metabolic intermediate metabolism. Proteins placed by automatic annotation (unreviewed entries).

Sub-pathway: pimeloyl-CoA from pimelate
Step 1 of 1: 6-carboxyhexanoate--CoA ligase (EC 6.2.1.14); 8-amino-7-oxononanoate synthase (EC 2.3.1.47). Genes: AXF13_07405 (A0A109W9I3)
  heptanedioate + ATP + CoA = 6-carboxyhexanoyl-CoA + AMP + diphosphate [RHEA:14781]
  6-carboxyhexanoyl-[ACP] + L-alanine + H(+) = (8S)-8-amino-7-oxononanoate + holo-[ACP] + CO2 [RHEA:42288]
